# Pentose and glucuronate interconversions - Heliorestis convoluta
KEGG pathway hcv00040
Organism: Heliorestis convoluta (Prokaryotes > Bacteria > Clostridia > Heliorestis)
Projected from a reference pathway through KEGG orthologs, so not all of it need apply to this organism.
Class: Metabolism > Carbohydrate metabolism

## Reactions
- UDP-glucose <=> UDP-glucuronate. UDP-glucose + H2O + 2 NAD+ <=> UDP-glucuronate + 2 NADH + 2 H+ (R00286, EC 1.1.1.22). Catalysed by UDPglucose 6-dehydrogenase: FTV88_1044, FTV88_1165, ugdH (FTV88_2716).
- D-Glucose 1-phosphate => UDP-glucose. UTP + D-Glucose 1-phosphate <=> Diphosphate + UDP-glucose (R00289, EC 2.7.7.9). Catalysed by UTP--glucose-1-phosphate uridylyltransferase: galU (FTV88_1024).
- D-Ribulose 5-phosphate <=> D-Xylulose 5-phosphate (R01529, EC 5.1.3.1). Catalysed by ribulose-phosphate 3-epimerase: rpe (FTV88_1888).
- D-Ribulose 1-phosphate <=> Glycerone phosphate + Glycolaldehyde (R12696, EC 4.1.2.17). Catalysed by L-fuculose-phosphate aldolase: FTV88_3021.
